Type I polyketide structures - Streptomyces nojiriensis
KEGG pathway snf01052
Organism: Streptomyces nojiriensis (Prokaryotes > Bacteria > Actinomycetota > Streptomyces)
Derived from the reference map by orthology, which does not show that the pathway is active here.
Only part of this genome's gene assignments is listed here.
Class: Metabolism > Metabolism of terpenoids and polyketides

## Genes
- pikAII_2 (JYK04_07270): polyene macrolide polyketide synthase [K16384]
